# mRNA surveillance pathway - Calliphora vicina (urban bluebottle blowfly)
KEGG pathway cvj03015
Organism: Calliphora vicina (urban bluebottle blowfly) (Eukaryotes > Animals > Insects > Diptera)
The steps and any description are KEGG's general ones. This genome's genes are matched to them by orthology.
Only part of this genome's gene assignments is listed here.
Class: Genetic Information Processing > Translation

[Interactions and regulation (reference wiring, genes placed by orthology)]
Cbp80 binds Cbp20 and Upf1.
Cpsf5 binds Cpsf6.
cbc binds Pcf11.
The complex of Fip1 + Cpsf73 + CPSF2 + CPSF1 + Clp binds the complex of Wdr33 + Wdr82 + flw/Pp1alpha-96A/Pp1-87B + Ssu72.
sbr binds Nxt1.
Sym binds the complex of CstF50 + CstF64 + su(f).
msi group (msi, Hrb27C, SPARC, 135963989 [MSI]) binds pAbp.
eRF1/135949865 [ETF1] binds the complex of Upf1 + Upf2 + Upf3.
The complex of Upf1 + Upf2 + Upf3 binds eRF3.
eRF3 binds pAbp.
nonC binds mts group (mts, tws, wdb, wrd, Pp2A-29B).
nonC activates Upf1 by phosphorylation and binding.
mts group binds Smg5 and Smg6.
Smg5 binds Upf1.
Smg6 binds Upf1.
HBS1 binds pelo.

[Genes]
Rnmt (135956251): mRNA (guanine-N7-)-methyltransferase [K00565; EC 2.1.1.56]
135949865: peptide chain release factor subunit 1 [K03265]
eRF1 (135952067): peptide chain release factor subunit 1 [K03265]
eRF3 (135951982): peptide chain release factor subunit 3 [K03267]
Pp2A-29B (135952568): serine/threonine-protein phosphatase 2A regulatory subunit A [K03456]
tws (135963642): serine/threonine-protein phosphatase 2A regulatory subunit B [K04354]
mts (135952240): serine/threonine-protein phosphatase 2A catalytic subunit [K04382; EC 3.1.3.16]
Sym (135949571): symplekin [K06100]
Pp1alpha-96A (135949184): serine/threonine-protein phosphatase PP1 catalytic subunit [K06269; EC 3.1.3.16]
flw (135956517): serine/threonine-protein phosphatase PP1 catalytic subunit [K06269; EC 3.1.3.16]
Pp1-87B (135960081): serine/threonine-protein phosphatase PP1 catalytic subunit [K06269; EC 3.1.3.16]
pelo (135950992): protein pelota [K06965]
nonC (135959256): serine/threonine-protein kinase SMG1 [K08873; EC 2.7.11.1]
Smg6 (135963730): protein SMG6 [K11124; EC 3.1.-.-]
Smg5 (135952424): protein SMG5 [K11125]
wdb (135948664): serine/threonine-protein phosphatase 2A regulatory subunit B' [K11584]
wrd (135949277): serine/threonine-protein phosphatase 2A regulatory subunit B' [K11584]
Hel25E (135950342): ATP-dependent RNA helicase UAP56/SUB2 [K12812; EC 5.6.2.7]
Acn (135952639): apoptotic chromatin condensation inducer in the nucleus [K12875]
tsu (135960117): RNA-binding protein 8A [K12876]
mago (135960068): protein mago nashi [K12877]
Ref1 (135956763): THO complex subunit 4 [K12881]
Cbp80 (135956458): nuclear cap-binding protein subunit 1 [K12882]
Cbp20 (135949279): nuclear cap-binding protein subunit 2 [K12883]
135963590: ATP-dependent RNA helicase [K13025; EC 5.6.2.7]
caz (135956325): RNA-binding protein FUS [K13098]
Pnn (135963190): pinin [K13114]
pAbp (135959577): polyadenylate-binding protein [K13126]
mRNA-cap (135956426): mRNA-capping enzyme [K13917; EC 2.7.7.50, 3.6.1.74]
sbr (135959192): nuclear RNA export factor [K14284]
Nxt1 (135960766): NTF2-related export protein 1/2 [K14285]
Pym (135955091): partner of Y14 and mago [K14294]
btz (135963827): protein CASC3 [K14323]
Bin1 (135949212): histone deacetylase complex subunit SAP18 [K14324]
RnpS1 (135949287): RNA-binding protein with serine-rich domain 1 [K14325]
Upf1 (135958823): regulator of nonsense transcripts 1 [K14326; EC 5.6.2.5, 5.6.2.3]
Upf2 (135956505): regulator of nonsense transcripts 2 [K14327]
Upf3 (135961607): regulator of nonsense transcripts 3 [K14328]
hrg (135959592): poly(A) polymerase [K14376; EC 2.7.7.19]
Pabp2 (135962380): polyadenylate-binding protein 2 [K14396]
Cpsf5 (135954838): cleavage and polyadenylation specificity factor subunit 5 [K14397]
Cpsf6 (135953098): cleavage and polyadenylation specificity factor subunit 6/7 [K14398]
cbc (135954605): polyribonucleotide 5'-hydroxyl-kinase [K14399; EC 2.7.1.78]
Pcf11 (135960406): pre-mRNA cleavage complex 2 protein Pcf11 [K14400]
CPSF1 (135962262): cleavage and polyadenylation specificity factor subunit 1 [K14401]
CPSF2 (135949557): cleavage and polyadenylation specificity factor subunit 2 [K14402]
Cpsf73 (135963704): cleavage and polyadenylation specificity factor subunit 3 [K14403; EC 3.1.27.-]
Clp (135960019): cleavage and polyadenylation specificity factor subunit 4 [K14404]
Fip1 (135949177): pre-mRNA 3'-end-processing factor FIP1 [K14405]
CstF50 (135961254): cleavage stimulation factor subunit 1 [K14406]
CstF64 (135963705): cleavage stimulation factor subunit 2 [K14407]
su(f) (135957920): cleavage stimulation factor subunit 3 [K14408]
msi (135949622): RNA-binding protein Musashi [K14411]
Hrb27C (135950109): RNA-binding protein Musashi [K14411]
SPARC (135963678): RNA-binding protein Musashi [K14411]
135963989: RNA-binding protein Musashi [K14411]
HBS1 (135953286): elongation factor 1 alpha-like protein [K14416]
Wdr82 (135951438): COMPASS component SWD2 [K14962]
Wdr33 (135949550): polyadenylation factor subunit 2 [K15542]
Ssu72 (135956848): RNA polymerase II subunit A C-terminal domain phosphatase SSU72 [K15544; EC 3.1.3.16]
Dbp80 (135956389): ATP-dependent RNA helicase DDX19/DBP5 [K18655; EC 5.6.2.7]
Gle1 (135962037): nucleoporin GLE1 [K18723]
TBPH (135960625): TAR DNA-binding protein 43 [K23600]
